Organism: Zostera marina
Source: MapMan bin assignment (PLAZA 5.0)

Genes assigned to this bin (1):
- Zosma06g29830

MapMan bin: Amino acid metabolism > biosynthesis > serine family > non-photorespiratory serine > phosphoserine aminotransferase
Identifier: 4.1.4.1.2
Parent bin: Amino acid metabolism > biosynthesis > serine family > non-photorespiratory serine
